Reactions with no subsystem in Bacillus krulwichiae AM31D
Subsystem of EMBL GEMs Bacillus krulwichiae AM31D, a genome-scale metabolic model of Bacillus krulwichiae AM31D. It holds 26 reactions and 20 genes.

1. Alcohol dehydrogenase (propanol) (ALCD3), EC 1.1.1.202
   NAD+ + 1-Propanol <-> H+ + NADH + Propanal  (cytosol)
   Genes: WP_066158593.1

2. Alcohol dehydrogenase (butanol) NADP depnedent (ALCD4y), EC 1.1.1, 1.1.1.-, 1.1.1.1
   NADP+ + Butanol -> Butanal + H+ + NADPH  (cytosol)
   Genes: WP_066152591.1

3. Cysteine transaminase irreversible (CYSTAi), EC 2.6.1.3
   L-Glutamate + Mercaptopyruvate -> 2-Oxoglutarate + L-Cysteine  (cytosol)
   Genes: WP_066157116.1

4. Cysteine lyase (nadph) (CYSLY3)
   L-Cysteine + H+ + NADPH -> L-Alanine + Hydrogen sulfide + NADP+  (cytosol)
   Genes: WP_066160887.1

5. Biomass reaction (Growth)
   0.000215957 10-Formyltetrahydrofolate + 0.497466 L-Alanine + 0.000215957 S-Adenosyl-L-methionine + 0.286451 L-Arginine + 0.233442 L-Asparagine + 0.233442 L-Aspartate + 52.4155 ATP + 0.00504062 Calcium + 0.00504062 Chloride + 0.000557809 CoA + 9.68419e-05 Co2+ + 0.129292 CTP + 0.000686609 Cu2+ + 0.0886878 L-Cysteine + 0.0253397 DATP + 0.0261638 DCTP + 0.0261638 DGTP + 0.0253397 DTTP + 0.000215957 FAD + 0.00650293 Fe2+ + 0.00756142 Fe3+ + 0.254849 L-Glutamine + 0.254849 L-Glutamate + 0.59329 Glycine + 0.208303 GTP + 47.0666 H2O + 0.0917461 L-Histidine + 0.281354 L-Isoleucine + 0.189029 Potassium + 0.436303 L-Leucine + 0.332324 L-Lysine + 0.148832 L-Methionine + 0.00840103 Magnesium + 0.000215957 5,10-Methylenetetrahydrofolate + 0.000669178 Mn2+ + 9.68419e-05 Menaquinol 8 + 0.00177318 NAD+ + 0.000432883 NADP+ + 0.179414 L-Phenylalanine + 0.214074 L-Proline + 0.000215957 Pyridoxal 5'-phosphate + 0.000215957 Riboflavin + 0.208977 L-Serine + 0.004201 Sulfate + 0.000215957 5,6,7,8-Tetrahydrofolate + 0.000215957 Thiamine diphosphate + 0.245675 L-Threonine + 0.0550478 L-Tryptophan + 0.133541 L-Tyrosine + 0.0968419 Undecaprenyl-diphospho-N-acetylmuramoyl-(N-acetylglucosamine)-L-ala-D-glu-meso-2,6-diaminopimeloyl-D-ala-D-ala + 0.139553 UTP + 0.409798 L-Valine + 0.000330231 Zinc -> 52.2462 ADP + 52.2462 H+ + 52.242 Phosphate + 0.749462 Diphosphate  (cytosol)

6. SCYSSL (SCYSSL_1)
   2 Reduced glutathione + S-Sulfo-L-cysteine <-> L-Cysteine + Oxidized glutathione + H+ + Sulfite  (cytosol)

7. O succinylhomoserine lyase  L cysteine (SHSL1_1)
   L-Cysteine + O-Succinyl-L-homoserine -> H+ + Succinate + L Cystathionine  (cytosol)
   Genes: WP_066151811.1

8. Cystathionine g lyase (CYSTGL_1)
   H2O + L Cystathionine -> 2-Oxobutanoate + L-Cysteine + Ammonium  (cytosol)
   Genes: WP_066158548.1

9. 3 hydroxyacyl CoA dehydratase  3 hydroxydodecanoyl CoA (ECOAH5_2)
   (S)-3-Hydroxydodecanoyl-CoA <-> H2O + Trans Dodec 2 enoyl CoA  (cytosol)
   Genes: WP_066153303.1 or WP_066155948.1

10. NAD(P)H-flavin oxidoreductase (FLDO), EC 1.5.1.39
   Reduced FMN + NADP+ -> FMN + H+ + NADPH  (cytosol)
   Genes: WP_066151224.1

11. Glutathione peroxidase (GTHPe_1)
   Oxidized glutathione + 2 H2O <-> 2 Reduced glutathione + Hydrogen peroxide  (extracellular space)
   Genes: WP_066157828.1

12. 3 hydroxyacyl CoA dehydrogenase  acetoacetyl CoA (HACD1_2)
   Acetoacetyl-CoA + H+ + NADH <-> NAD+ + S 3 Hydroxybutyryl CoA  (cytosol)
   Genes: WP_066155013.1 or WP_066156628.1

13. 3 hydroxyacyl CoA dehydratase  3 hydroxybutanoyl CoA (ECOAH1_2)
   S 3 Hydroxybutyryl CoA <-> Crotonoyl-CoA + H2O  (cytosol)
   Genes: WP_066153303.1 or WP_066155948.1

14. HOPNTAL3, EC 4.1.3.39
   4-Hydroxy-2-oxopentanoate -> Acetaldehyde + Pyruvate  (cytosol)
   Genes: WP_066158886.1

15. IMP cyclohydrolase (ICH), EC 3.5.4.10
   5-Formamido-1-(5-phospho-D-ribosyl)imidazole-4-carboxamide -> H2O + IMP  (cytosol)
   Genes: WP_066158504.1

16. Acetohydroxy acid isomeroreductase (KARA1i), EC 1.1.1.86
   (S)-2-Acetolactate + H+ + NADPH -> (R)-2,3-Dihydroxy-3-methylbutanoate + NADP+  (cytosol)
   Genes: WP_066153225.1

17. 3-ketoacyl-CoA thiolase (KAT2), EC 2.3.1.9
   3-Oxohexanoyl-CoA + CoA -> Acetyl-CoA + Butanoyl-CoA  (cytosol)
   Genes: WP_066152639.1

18. Hydroxymethylglutaryl CoA synthase (ir) (HMGCOASi), EC 2.3.3.10
   Acetoacetyl-CoA + Acetyl-CoA + H2O -> CoA + H+ + Hydroxymethylglutaryl CoA  (cytosol)

19. 3-ketoacyl-CoA thiolase (KAT3), EC 2.3.1.9
   3-Oxooctanoyl-CoA + CoA -> Acetyl-CoA + Hexanoyl-CoA (n-C6:0CoA)  (cytosol)
   Genes: WP_066152639.1

20. 3-ketoacyl-CoA thiolase (KAT4), EC 2.3.1.9
   3-Oxodecanoyl-CoA + CoA -> Acetyl-CoA + Octanoyl-CoA (n-C8:0CoA)  (cytosol)
   Genes: WP_066152639.1

21. 3-ketoacyl-CoA thiolase (KAT5), EC 2.3.1.9
   3-Oxododecanoyl-CoA + CoA -> Acetyl-CoA + Decanoyl-CoA (n-C10:0CoA)  (cytosol)
   Genes: WP_066152639.1

22. 3-ketoacyl-CoA thiolase (KAT6), EC 2.3.1.9
   3-Oxotetradecanoyl-CoA + CoA -> Acetyl-CoA + Dodecanoyl-CoA (n-C12:0CoA)  (cytosol)
   Genes: WP_066152639.1

23. 3-ketoacyl-CoA thiolase (KAT7), EC 2.3.1.9
   3-Oxohexadecanoyl-CoA + CoA -> Acetyl-CoA + Tetradecanoyl-CoA (n-C14:0CoA)  (cytosol)
   Genes: WP_066152639.1

24. Nicotinate phosphoribosyltransferase (NCTPPRT)
   Nicotinate D-ribonucleotide + Diphosphate <-> H+ + Nicotinate + 5-Phospho-alpha-D-ribose 1-diphosphate  (cytosol)
   Genes: WP_066154395.1

25. Phosphoglycerate kinase (PGK_1)
   3-Phospho-D-glyceroyl phosphate + ADP <-> 3-Phospho-D-glycerate + ATP  (cytosol)
   Genes: WP_066156763.1

26. Phosphoglycerate mutase (PGM_1), EC 5.4.2.12
   3-Phospho-D-glycerate <-> D-Glycerate 2-phosphate  (cytosol)
   Genes: WP_066156757.1 or WP_066157741.1